Organism: Mus musculus
Source: Rat Genome Database disease ontology annotations
Evidence codes: ISO sequence orthology

Genes annotated directly (1):
- Flna (filamin, alpha): ISO from OMIM; ISO from ClinVar PMID:10982489

Disease: FG Syndrome 2
The phenotypic spectrum and severity of this disease is wide, but the cardinal features include congenital hypotonia, delayed speech development, relative macrocephaly, dysmorphic facies, and anal anomalies or severe constipation.
Identifier: DOID:9002387
Synonyms: FGS2
Parent terms: is a FG syndrome
